# RNA biosynthesis > RNA polymerase II-dependent transcription > transcription co-activation > SAGA complex > DUB histone deubiquitinating module > component SGF11

Organism: Cenchrus purpureus
Source: MapMan bin assignment (PLAZA 5.0)

Genes assigned to this bin (2):
- GWHGAORA002635
- GWHGAORA037589

Identifier: 15.3.4.3.2.1
Parent bin: RNA biosynthesis > RNA polymerase II-dependent transcription > transcription co-activation > SAGA complex > DUB histone deubiquitinating module
